Pectin degradation in Fusarium circinatum

Class: Glycan metabolism. Proteins placed by automatic annotation (unreviewed entries).

Sub-pathway: 2-dehydro-3-deoxy-D-gluconate from pectin
Step 1 of 5: pectinesterase (EC 3.1.1.11). Genes: FCIRC_11304 (A0A8H5T1Q9), FCIRC_6073 (A0A8H5U2U6), FCIRC_5807 (A0A8H5U4B0)
  [(1->4)-alpha-D-galacturonosyl methyl ester](n) + n H2O = [(1->4)-alpha-D-galacturonosyl](n) + n methanol + n H(+) [RHEA:22380]

Not placed at a step:
Other members. Genes: FCIRC_11957 (A0A8H5T0V9)
